A KEGG organism pathway
Organism: Sediminibacterium planctonicum (Prokaryotes > Bacteria > Bacteroidota > Sediminibacterium)
Projected from a reference pathway through KEGG orthologs, so not all of it need apply to this organism.

Reactions
L-Tyrosine <=> 3-(4-Hydroxyphenyl)pyruvate. L-Tyrosine + 2-Oxoglutarate <=> 3-(4-Hydroxyphenyl)pyruvate + L-Glutamate (R00734, EC 2.6.1.1, 2.6.1.9). Catalysed by aspartate aminotransferase: TEGAF0_05590, aspC2 (TEGAF0_12520); histidinol-phosphate aminotransferase: hisC (TEGAF0_07230).
3-(4-Hydroxyphenyl)pyruvate => Homogentisate. 3-(4-Hydroxyphenyl)pyruvate + Oxygen <=> Homogentisate + CO2 (R02521, EC 1.13.11.27). Catalysed by 4-hydroxyphenylpyruvate dioxygenase: hppD (TEGAF0_04060).
Homogentisate => 4-Maleylacetoacetate. Homogentisate + Oxygen <=> 4-Maleylacetoacetate (R02519, EC 1.13.11.5). Catalysed by homogentisate 1,2-dioxygenase: hmgA (TEGAF0_07730).

Name of this pathway: Tyrosine metabolism - Sediminibacterium planctonicum
KEGG pathway sedt00350
Class: Metabolism > Amino acid metabolism
